Organism: Pisum sativum
Source: MapMan bin assignment (PLAZA 5.0)

Genes assigned to this bin (1):
- Psat5g287440

MapMan bin: Lipid metabolism > glycerolipid biosynthesis > phosphatidylethanolamine > mitochondrial phosphatidylserine decarboxylation pathway > phosphatidylserine-transfer-dependent route > UPS2-Mdm35 phospholipid transfer complex > component UPS2
Identifier: 5.2.4.3.1.1.1
Parent bin: Lipid metabolism > glycerolipid biosynthesis > phosphatidylethanolamine > mitochondrial phosphatidylserine decarboxylation pathway > phosphatidylserine-transfer-dependent route > UPS2-Mdm35 phospholipid transfer complex
